Lipid metabolism > glycerolipid biosynthesis > phosphatidylethanolamine > mitochondrial phosphatidylserine decarboxylation pathway > phosphatidylserine-transfer-dependent route > UPS2-Mdm35 phospholipid transfer complex
Dioscorea dumetorum, MapMan bin assignment (PLAZA 5.0)

Identifier: 5.2.4.3.1.1
Parent bin: Lipid metabolism > glycerolipid biosynthesis > phosphatidylethanolamine > mitochondrial phosphatidylserine decarboxylation pathway > phosphatidylserine-transfer-dependent route
Child terms with annotated genes: Lipid metabolism > glycerolipid biosynthesis > phosphatidylethanolamine > mitochondrial phosphatidylserine decarboxylation pathway > phosphatidylserine-transfer-dependent route > UPS2-Mdm35 phospholipid transfer complex > component UPS2 (2)

Lipid metabolism > glycerolipid biosynthesis > phosphatidylethanolamine > mitochondrial phosphatidylserine decarboxylation pathway > phosphatidylserine-transfer-dependent route > UPS2-Mdm35 phospholipid transfer complex > component UPS2 (2):
DDU871G0017, DDU888G0003
